Pathway: Phosphotransferase system (PTS) - Trichlorobacter lovleyi
KEGG pathway glo02060
Organism: Trichlorobacter lovleyi (Prokaryotes > Bacteria > Thermodesulfobacteriota > Trichlorobacter)
The steps and any description are KEGG's general ones. This genome's genes are matched to them by orthology.
Class: Environmental Information Processing > Membrane transport

The phosphoenolpyruvate (PEP)-dependent phosphotransferase system (PTS) is a major mechanism used by bacteria for uptake of carbohydrates, particularly hexoses, hexitols, and disaccharides, where the source of energy is from PEP. The PTS consists of two general components, enzyme I (EI) and histidine phosphocarrier protein (HPr), and of membrane-bound sugar specific permeases (enzymes II). Each enzyme II (EII) complex consists of one or two hydrophobic integral membrane domains (domains C and D) and two hydrophilic domains (domains A and B). EII complexes may exist as distinct proteins or as a single multidomain protein. The PTS catalyzes the uptake of carbohydrates and their conversion into their respective phosphoesters during transport. There are four successive phosphoryl transfers in the PTS. Initial autophosphorylation of EI, using PEP as a substrate, is followed by transfer of the phosphoryl group from EI to HPr. EIIA catalyzes the self-phosphoryl transfer from HPr after which the phosphoryl group is transferred to histidine or cysteine residues of EIIB. The sugar is transported through the membrane-bound EIIC and is phosphorylated by the appropriate sugar-specific EIIB.

Interactions and regulation (reference wiring, genes placed by orthology):
Glov_2161 [ptsH] activates Glov_2162 [manXa] by phosphorylation.
Glov_2162 [manXa] is linked to D-Mannose 6-phosphate (relation type not given).
D-Mannose is linked to Glov_2162 [manXa] (relation type not given).
Nitrogen is linked to Glov_2559 [ptsN] (relation type not given).

Genes:
Glov_2161: Phosphotransferase system, phosphocarrier protein HPr [K02784]
Glov_2162: PTS system fructose subfamily IIA component [K02793; EC 2.7.1.191]
Glov_1756: PTSINtr with GAF domain, PtsP [K08484; EC 2.7.3.9]
Glov_2559: putative PTS IIA-like nitrogen-regulatory protein PtsN [K02806; EC 2.7.1.-]
